Vang10g05020 targets
Vigna angularis, PlantRegMap

Method: promoter scan with the factor's binding motif, no further support

Genes with the motif in their promoter (225):
Vang0002ss01730, Vang0002ss02030, Vang0002ss02050, Vang0004ss01010, Vang0013ss01000, Vang0017s00820, Vang0021ss00650, Vang0021ss01270, Vang0021ss02860, Vang0022ss01840, Vang0022ss02720, Vang0022ss03560, Vang0022ss03600, Vang0029ss00240, Vang0029ss00330, Vang0030ss00070, Vang0032ss01710, Vang0032ss01740, Vang0032ss02200, Vang0039ss01570, Vang0041ss00090, Vang0053ss00120, Vang0053ss00300, Vang0057ss01270, Vang0057ss01380,
Vang0057ss01390, Vang0057ss01500, Vang0062ss00590, Vang0063ss00740, Vang0066ss00130, Vang0069ss00140, Vang0070s00380, Vang0070s00760, Vang0071ss00070, Vang0071ss00240, Vang0076s00260, Vang0076s00510, Vang0082s00520, Vang0087s00370, Vang0110s00280, Vang0114s00170, Vang0137s00280, Vang0143s00200, Vang0149s00330, Vang0155s00140, Vang0162s00050, Vang0176s00180, Vang0190s00250, Vang01g00110, Vang01g00510,
Vang01g01040, Vang01g01970, Vang01g02360, Vang01g03020, Vang01g03490, Vang01g04830, Vang01g06070, Vang01g06610, Vang01g07300, Vang01g10430, Vang01g13190, Vang01g13650, Vang01g14810, Vang01g15600, Vang01g16220, Vang01g16700, Vang01g17420, Vang01g18530, Vang0200s00220, Vang0203s00110, Vang0203s00150, Vang0204s00120, Vang0214s00090, Vang0216s00190, Vang0221s00190,
Vang0229s00360, Vang0256s00060, Vang0272s00260, Vang0291s00120, Vang0295s00230, Vang02g00760, Vang02g04180, Vang02g04820, Vang02g05020, Vang02g05600, Vang02g05800, Vang02g07970, Vang02g09100, Vang02g11640, Vang02g13190, Vang02g13870, Vang02g14460, Vang02g14620, Vang02g14720, Vang0318s00130, Vang0335s00090, Vang0335s00130, Vang0351s00170, Vang0370s00150, Vang0372s00010,
Vang0374s00110, Vang03g04110, Vang03g05150, Vang03g05560, Vang03g06830, Vang03g07140, Vang03g12340, Vang03g14980, Vang03g15940, Vang03g16150, Vang03g16850, Vang0407s00100, Vang0407s00130, Vang0408s00090, Vang0410s00070, Vang0429s00060, Vang0444s00030, Vang0450s00060, Vang0470s00110, Vang0471s00070, Vang0478s00090, Vang04g03970, Vang04g04530, Vang04g08010, Vang04g08350,
Vang04g10860, Vang04g12960, Vang04g13100, Vang04g14980, Vang04g15770, Vang04g16830, Vang0509s00010, Vang0564s00030, Vang0575s00040, Vang0586s00020, Vang05g00240, Vang05g02780, Vang05g03750, Vang05g05900, Vang05g07460, Vang05g08470, Vang05g09410, Vang0603s00030, Vang0627s00010, Vang0661s00030, Vang0692s00030, Vang0697s00070, Vang06g03110, Vang06g04080, Vang06g05480,
Vang06g05540, Vang06g06750, Vang06g06770, Vang06g06880, Vang06g09100, Vang06g12520, Vang06g15890, Vang06g16010, Vang06g16830, Vang06g19750, Vang06g22110, Vang06g22150, Vang06g24940, Vang06g25520, Vang0709s00010, Vang0758s00010, Vang0772s00010, Vang07g00140, Vang07g00180, Vang07g00310, Vang07g00590, Vang07g02320, Vang07g02810, Vang07g03090, Vang07g03690,
Vang07g05190, Vang07g06530, Vang07g07600, Vang07g07970, Vang07g08640, Vang0812s00010, Vang08g00800, Vang08g01280, Vang08g02350, Vang08g02750, Vang08g04920, Vang08g05410, Vang0965s00020, Vang0982s00020, Vang09g01420, Vang09g01480, Vang09g01960, Vang09g01990, Vang09g03340, Vang09g03970, Vang09g04420, Vang09g05340, Vang09g06750, Vang09g07370, Vang09g07600,
Vang10g00560, Vang10g01630, Vang10g02670, Vang10g03720, Vang10g04670, Vang10g05430, Vang1155s00010, Vang11g03310, Vang11g03650, Vang11g04400, Vang11g04440, Vang11g04640, Vang11g04700, Vang11g05330, Vang11g05440, Vang11g07150, Vang11g08380, Vang11g08800, Vang11g09340, Vang11g13050, Vang11g13240, Vang11g13420, Vang11g14310, Vang11g17550, Vang2548s00010
